1-deoxy-D-xylulose 5-phosphate biosynthesis in Prevotella multiformis DSM 16608

Class: Metabolic intermediate biosynthesis. Proteins placed by automatic annotation (unreviewed entries).

Sub-pathway: 1-deoxy-D-xylulose 5-phosphate from D-glyceraldehyde 3-phosphate and pyruvate
Step 1 of 1: 1-deoxy-D-xylulose-5-phosphate synthase (EC 2.2.1.7). Genes: dxs (HMPREF9141_0623, F0F4V7)
  D-glyceraldehyde 3-phosphate + pyruvate + H(+) = 1-deoxy-D-xylulose 5-phosphate + CO2 [RHEA:12605]

Not placed at a step:
Other members. Genes: dxs2 (HMPREF9141_2179, F0F9B2)
